Isopentenyl diphosphate biosynthesis via DXP pathway in Halothiobacillus neapolitanus c2

Class: Isoprenoid biosynthesis. Proteins placed by automatic annotation (unreviewed entries).

Sub-pathway: isopentenyl diphosphate from 1-deoxy-D-xylulose 5-phosphate
Step 1 of 6: 1-deoxy-D-xylulose-5-phosphate reductoisomerase (EC 1.1.1.267). Genes: dxr (Hneap_1448, D0L0Q7)
  2-C-methyl-D-erythritol 4-phosphate + NADP(+) = 1-deoxy-D-xylulose 5-phosphate + NADPH + H(+) [RHEA:13717]
Step 2 of 6: 2-C-methyl-D-erythritol 4-phosphate cytidylyltransferase (EC 2.7.7.60). Genes: ispD (Hneap_0666, D0KYJ5)
  2-C-methyl-D-erythritol 4-phosphate + CTP + H(+) = 4-CDP-2-C-methyl-D-erythritol + diphosphate [RHEA:13429]
Step 3 of 6: 4-(cytidine 5'-diphospho)-2-C-methyl-D-erythritol kinase (EC 2.7.1.148). Genes: ispE (Hneap_1167, D0KZY0)
  4-CDP-2-C-methyl-D-erythritol + ATP = 4-CDP-2-C-methyl-D-erythritol 2-phosphate + ADP + H(+) [RHEA:18437]
Step 4 of 6: 2-C-methyl-D-erythritol 2,4-cyclodiphosphate synthase (EC 4.6.1.12). Genes: ispF (Hneap_0667, D0KYJ6)
  4-CDP-2-C-methyl-D-erythritol 2-phosphate = 2-C-methyl-D-erythritol 2,4-cyclic diphosphate + CMP [RHEA:23864]
Step 5 of 6: (E)-4-hydroxy-3-methylbut-2-enyl-diphosphate synthase (flavodoxin) (EC 1.17.7.3). Genes: ispG (Hneap_2194, D0KWA7)
  (2E)-4-hydroxy-3-methylbut-2-enyl diphosphate + oxidized [flavodoxin] + H2O + 2 H(+) = 2-C-methyl-D-erythritol 2,4-cyclic diphosphate + reduced [flavodoxin] [RHEA:43604]
Step 6 of 6: 4-hydroxy-3-methylbut-2-enyl diphosphate reductase (EC 1.17.7.4). Genes: ispH (Hneap_2229, D0KWE1)
  isopentenyl diphosphate + 2 oxidized [2Fe-2S]-[ferredoxin] + H2O = (2E)-4-hydroxy-3-methylbut-2-enyl diphosphate + 2 reduced [2Fe-2S]-[ferredoxin] + 2 H(+) [RHEA:24488]
  dimethylallyl diphosphate + 2 oxidized [2Fe-2S]-[ferredoxin] + H2O = (2E)-4-hydroxy-3-methylbut-2-enyl diphosphate + 2 reduced [2Fe-2S]-[ferredoxin] + 2 H(+) [RHEA:24825]
